Organism: Lonicera japonica
Source: MapMan bin assignment (PLAZA 5.0)

P4-type ATPase component (16):
Lj1A1141T75, Lj2C58G11, Lj2P602T21, Lj3A1023T53, Lj3A940T61, Lj3A940T62, Lj3C1045G1, Lj4A844G58, Lj4C851T8, Lj5A41T70, Lj6A769T89, Lj7A494T49, Lj7A593G46, Lj8C560G4, Lj9A433T98, Lj9A520G86

Regulatory component (4):
Lj2A10T41, Lj2C321G7, Lj2C511T3, Lj4C251G3

MapMan bin: Lipid metabolism > lipid trafficking > endoplasmic reticulum-plastid lipid transfer > phospholipid transverse translocation > ALA-ALIS flippase complex
Identifier: 5.8.2.1.1
Parent bin: Lipid metabolism > lipid trafficking > endoplasmic reticulum-plastid lipid transfer > phospholipid transverse translocation
Child terms with annotated genes: Lipid metabolism > lipid trafficking > endoplasmic reticulum-plastid lipid transfer > phospholipid transverse translocation > ALA-ALIS flippase complex > P4-type ATPase component ALA (16); Lipid metabolism > lipid trafficking > endoplasmic reticulum-plastid lipid transfer > phospholipid transverse translocation > ALA-ALIS flippase complex > regulatory component ALIS (4)
